1-deoxy-D-xylulose 5-phosphate biosynthesis in Mucilaginibacter pedocola

Class: Metabolic intermediate biosynthesis. Proteins placed by automatic annotation (unreviewed entries).

Sub-pathway: 1-deoxy-D-xylulose 5-phosphate from D-glyceraldehyde 3-phosphate and pyruvate
Step 1 of 1: 1-deoxy-D-xylulose-5-phosphate synthase (EC 2.2.1.7). Genes: dxs (BC343_29255, A0A1S9PDS2)
  D-glyceraldehyde 3-phosphate + pyruvate + H(+) = 1-deoxy-D-xylulose 5-phosphate + CO2 [RHEA:12605]
